Response to Drought

Organism: Triticum dicoccoides
Source: Plant Reactome R-TDI-9623744

Inferred computationally, by protein orthology, from the curated rice pathway; names of forms and residue numbers follow that pathway's proteins.

Parent pathway: Responses to stimuli: abiotic stimuli and stresses
Contains the pathways:
- HSFA7/ HSFA6B-regulatory network-induced by drought and ABA.
- Abscisic acid (ABA) mediated signaling

Members (sub-pathways included) (13): LOC119290857, LOC119295112, LOC119356011, LOC119365627, TRIDC1AG052760, TRIDC1BG060390, TRIDC1BG073860, TRIDC2AG065100, TRIDC4AG012830, TRIDC4AG037120, TRIDC5BG012340, TRIDC6AG022690, TRIDC6BG028640